EMBL GEMs Phaeobacter porticola P97: Transport, Outer Membrane
Organism: Phaeobacter porticola P97
18 reactions and 9 genes.
The model file names no subsystems; reactions are grouped by the subsystem or pathway that their identifiers have in BiGG, VMH, KEGG or MetaCyc, so a group may be only a fragment of its pathway.

1. 3-methylbutanoic acid transport via diffusion (extracellular to periplasm) (3MBtex)
   3-Methylbutanoic acid [extracellular space] <-> 3-Methylbutanoic acid [periplasm]
   Genes: WP_072503806.1 or WP_072505778.1

2. 4-hydroxybenzaldehyde transport via diffusion (extracellular to periplasm) (4HBALDtex)
   4-Hydroxybenzaldehyde [extracellular space] <-> 4-Hydroxybenzaldehyde [periplasm]
   Genes: WP_072503806.1 or WP_072505778.1

3. 4-Hydroxybenzoate transport (extracellular) (4HBZtex)
   4-Hydroxybenzoate [extracellular space] <-> 4-Hydroxybenzoate [periplasm]
   Genes: WP_072503806.1 or WP_072505778.1

4. Benzaldehyde transport via diffusion (Extra-organism to periplasm) (BZALtex)
   Benzaldehyde [periplasm] <-> Benzaldehyde [extracellular space]
   Genes: WP_072503806.1 or WP_072505778.1

5. Catechol transport via diffusion  extracellular to periplasm (CATECHOLtex)
   Catechol [extracellular space] <-> Catechol [periplasm]

6. Fe-enterobactin transport via ton system (extracellular) (FEENTERtonex)
   Fe-enterobactin [extracellular space] + H+ [periplasm] -> H+ [cytosol] + Fe-enterobactin [periplasm]

7. Guanine transport via diffusion (extracellular to periplasm) (GUAtex)
   Guanine [extracellular space] <-> Guanine [periplasm]
   Genes: WP_072503806.1 or WP_072505778.1

8. 4-hydroxyphenylacetate transport via diffusion (extracellular to periplasm) (HPAtex)
   4-Hydroxyphenylacetate [extracellular space] <-> 4-Hydroxyphenylacetate [periplasm]
   Genes: WP_072505276.1

9. Isobutyrate transport via diffusion (extracellular to periplasm) (IBTtex)
   Isobutyrate [extracellular space] <-> Isobutyrate [periplasm]
   Genes: WP_072503806.1 or WP_072505778.1

10. KDO(2)-lipid IV A transport via vector (periplasm to extracellular) (K2L4Atex)
   KDO(2)-lipid IV(A) [periplasm] -> KDO(2)-lipid IV(A) [extracellular space]

11. Oxalate:Formate antiporter (extracellular to periplasm) (OXFOtex)
   Oxalate [extracellular space] <-> Oxalate [periplasm]
   Genes: WP_072503806.1 or WP_072505778.1

12. Salmochelin S4 Fe III transport via ton system extracellular (SALCHS4FEtonex)
   H+ [periplasm] + Salmochelin-S4-Fe-III [extracellular space] -> H+ [cytosol] + Salmochelin-S4-Fe-III [periplasm]

13. Toluene  outer membrane porin transport (TOLtex)
   Toluene [extracellular space] <-> Toluene [periplasm]
   Genes: WP_072503806.1 or WP_072505778.1

14. Uridine transport via diffusion (extracellular to periplasm) (URItex)
   Uridine [extracellular space] <-> Uridine [periplasm]

15. Novobiocin transport via diffusion (extracellular to periplasm) (NOVBCNtex)
   Novobiocin [extracellular space] <-> Novobiocin [periplasm]
   Genes: none (spontaneous)

16. Novobiocin transport via TolC system (NOVBCNtpp)
   H+ [periplasm] + Novobiocin [periplasm] -> H+ [cytosol] + Novobiocin [extracellular space]
   Genes: (WP_072504872.1 and WP_072504873.1 and WP_072505119.1) or (WP_072504872.1 and WP_072505119.1 and WP_072505762.1) or (WP_072504872.1 and WP_072505119.1 and WP_072506970.1) or (WP_072505119.1 and WP_072505763.1 and WP_072506970.1)

17. Rifampin transport via diffusion (extracellular to periplasm) (RFAMPtex)
   Rifampin [extracellular space] <-> Rifampin [periplasm]
   Genes: none (spontaneous)

18. Rifampin transport via TolC system (RFAMPtpp)
   H+ [periplasm] + Rifampin [periplasm] -> H+ [cytosol] + Rifampin [extracellular space]
   Genes: (WP_072504872.1 and WP_072504873.1 and WP_072505119.1) or (WP_072504872.1 and WP_072505119.1 and WP_072505762.1) or (WP_072504872.1 and WP_072505119.1 and WP_072506970.1) or (WP_072505119.1 and WP_072505763.1 and WP_072506970.1)

Genes: WP_072503806.1, WP_072505778.1, WP_072505276.1, WP_072504872.1, WP_072504873.1, WP_072505119.1, WP_072505762.1, WP_072506970.1, WP_072505763.1